Siroheme biosynthesis in Fusarium mundagurra

Class: Porphyrin-containing compound metabolism. Proteins placed by automatic annotation (unreviewed entries).

Sub-pathway: sirohydrochlorin from precorrin-2
Step 1 of 1: precorrin-2 dehydrogenase (EC 1.3.1.76). Genes: FMUND_7033 (A0A8H5YPU4)
  precorrin-2 + NAD(+) = sirohydrochlorin + NADH + 2 H(+) [RHEA:15613]
